Organism: Spirodela polyrhiza
Source: MapMan bin assignment (MapMan store resource 545)

Base subcomplex (15):
spipo17g0029500 spipo1g0066700 spipo13g0027400 spipo10g0011200 spipo12g0064100 spipo6g0014400 spipo9g0002100 spipo2g0020000 spipo10g0001700 spipo5g0057300 spipo14g0001600 spipo16g0056800 spipo12g0062900 spipo27g0006000 spipo18g0025000

Lid subcomplex (8):
spipo1g0069600 spipo11g0027000 spipo15g0006700 spipo0g0036500 spipo5g0067300 spipo11g0065000 spipo5g0068700 spipo23g0010700

Assembly (2):
spipo10g0014500, spipo9g0018500

MapMan bin: Protein homeostasis > ubiquitin-proteasome system > 26S proteasome > 19S regulatory particle
Identifier: 19.2.5.2
Parent bin: Protein homeostasis > ubiquitin-proteasome system > 26S proteasome
Child terms with annotated genes: Protein homeostasis > ubiquitin-proteasome system > 26S proteasome > 19S regulatory particle > base subcomplex (15); Protein homeostasis > ubiquitin-proteasome system > 26S proteasome > 19S regulatory particle > lid subcomplex (8); Protein homeostasis > ubiquitin-proteasome system > 26S proteasome > 19S regulatory particle > assembly (2)
